Amino acid metabolism > biosynthesis > glutamate family > glutamate-derived amino acids > proline > main pathway
Hordeum vulgare, MapMan bin assignment (PLAZA 5.0)

Identifier: 4.1.1.1.4.1
Parent bin: Amino acid metabolism > biosynthesis > glutamate family > glutamate-derived amino acids > proline
Child terms with annotated genes: Amino acid metabolism > biosynthesis > glutamate family > glutamate-derived amino acids > proline > main pathway > pyrroline-5-carboxylate synthetase (2); Amino acid metabolism > biosynthesis > glutamate family > glutamate-derived amino acids > proline > main pathway > pyrroline-5-carboxylate reductase (1)

Amino acid metabolism > biosynthesis > glutamate family > glutamate-derived amino acids > proline > main pathway > pyrroline-5-carboxylate synthetase (2):
- Horvu_MOREX_1H01G466600
- Horvu_MOREX_3H01G527300

Amino acid metabolism > biosynthesis > glutamate family > glutamate-derived amino acids > proline > main pathway > pyrroline-5-carboxylate reductase (1):
Horvu_MOREX_3H01G648700
